Carbon fixation pathways in prokaryotes - Candidatus Methanomassiliicoccus intestinalis Issoire-Mx1
KEGG pathway mer00720
Organism: Candidatus Methanomassiliicoccus intestinalis Issoire-Mx1 (Prokaryotes > Archaea > Thermoplasmatota > Methanomassiliicoccus)
The steps and any description are KEGG's general ones. This genome's genes are matched to them by orthology.
Class: Metabolism > Energy metabolism

Carbon fixation is an important pathway for autotrophs living in various environments. Plants and cyanobacteria fix CO2 as organic compounds using solar energy mainly by the reductive pentose phosphate cycle (also called Calvin cycle, Calvin-Benson cycle, or Calvin-Benson-Bassham cycle). There are, at least, five additional carbon fixation pathways known to exist in autotrophic bacteria and archaea, which differ in reducing compounds, energy source, and oxygen sensitivity of enzymes. (i) The reductive citric acid cycle (Arnon-Buchanan cycle) is found in microaerophiles and anaerobes, such as green sulfur bacteria. In one complete turn of this cycle, four molecules of CO2 are fixed by the enzymes that are sensitive to oxygen, resulting in the production of one molecule of oxaloacetate, which is itself an intermediate of the cycle. (ii) The reductive acetyl-CoA pathway (Wood-Ljungdahl pathway) is found in strictly anaerobic bacteria and archaea (Proteobacteria, Planctomycetes, Spirochaetes, and Euryarchaeota), some of which are methane-forming. A bifunctional enzyme, carbon monoxide dehydrogenase/acetyl-CoA synthase, catalyzes the reactions from CO2 to CO and from CO2 to a methyl group, and then to generate acetyl-CoA. (iii) The 3-hydroxypropionate bicycle is found in some green non-sulphur bacteria of the family Chloroflexaceae. In one complete turn of this bicycle, three molecules of bicarbonate are converted into one molecule of pyruvate. In addition, this bicycle provides the secondary benefit of useful intermediates for biosynthesis: acetyl-CoA, glyoxylate, and succinyl-CoA. (iv) The hydroxypropionate-hydroxybutyrate cycle is found in aerobic Crenarchaeota, Acidianus, Metallosphaera, and Sulfolobales. Some of the intermediates and the carboxylation reactions are the same as in the 3-hydroxypropionate bicycle. One complete turn of this cycle generates two molecules of acetyl-CoA, one of which is reutilized in the the cycle and the other is removed for cell material biosynthesis. (v) The dicarboxylate-hydroxybutyrate cycle was named after its intermediates: succinate (a kind of dicarboxylate) and hydroxybutyrate. This cycle has been found only in Ignicoccus hospitals, a strictly anaerobic hyperthermophilic archaea. Recent genome study suggests that this cycle may exist in Desulfurococcales (to which Ignicoccus belongs) and Thermoproteales (a taxon close to the origin of archaea). The first half of the cycle, from acetyl-CoA to succinate-CoA, corresponds to the reductive citric acid cycle and the latter half of the cycle, from succinate-CoA to two molecules of acetyl-CoA, corresponds to the hydroxypropionate-hydroxybutyrate cycle.

[Reductive acetyl-CoA pathway (Wood-Ljungdahl pathway) (module M00377, partly present)]
1. CO2 => CO. CO + H2O + 2 Oxidized ferredoxin <=> CO2 + 2 Reduced ferredoxin + 2 H+ (R07157, EC 1.2.7.4). Catalysed by anaerobic carbon-monoxide dehydrogenase iron sulfur subunit: MMINT_02510.
2. From the substrate of step 1: CO2 => Formate. Reaction R00134 or R12754. No gene is listed for this step.
3. Formate + Tetrahydrofolate => 10-Formyltetrahydrofolate. Tetrahydrofolate + Formate + ATP <=> ADP + Orthophosphate + 10-Formyltetrahydrofolate (R00943, EC 6.3.4.3). Catalysed by formate--tetrahydrofolate ligase: MMINT_00330.
4. 10-Formyltetrahydrofolate => 5,10-Methenyltetrahydrofolate. 5,10-Methenyltetrahydrofolate + H2O <=> 10-Formyltetrahydrofolate + H+ (R01655, EC 3.5.4.9). Catalysed by methylenetetrahydrofolate dehydrogenase (NADP+) / methenyltetrahydrofolate cyclohydrolase: MMINT_16400.
5. 5,10-Methenyltetrahydrofolate => 5,10-Methylenetetrahydrofolate. 5,10-Methylenetetrahydrofolate + NADP+ <=> 5,10-Methenyltetrahydrofolate + NADPH (R01220, EC 1.5.1.5). Catalysed by methylenetetrahydrofolate dehydrogenase (NADP+) / methenyltetrahydrofolate cyclohydrolase: MMINT_16400.
6. 5,10-Methylenetetrahydrofolate => 5-Methyltetrahydrofolate. 5-Methyltetrahydrofolate + NAD+ <=> 5,10-Methylenetetrahydrofolate + NADH + H+ (R07168, EC 1.5.1.54). Catalysed by methylenetetrahydrofolate reductase (NADH): MMINT_00390.
7. CO + 5-Methyltetrahydrofolate => Tetrahydrofolate + Acetyl-CoA. 5-Methyltetrahydrofolate + Co(I) corrinoid protein + H+ <=> Methyl-Co(III) corrinoid protein + Tetrahydrofolate (R02289, EC 2.1.1.258). Catalysed by 5-methyltetrahydrofolate corrinoid/iron sulfur protein methyltransferase: MMINT_00400. Then: Acetyl-CoA + Co(I) corrinoid protein + H+ <=> CO + Methyl-Co(III) corrinoid protein + CoA (R08433). No gene is listed for this reaction. Alternatively: Tetrahydrofolate + Acetyl-CoA <=> 5-Methyltetrahydrofolate + CoA + CO (R10243, EC 2.1.1.258). Catalysed by acetyl-CoA decarbonylase/synthase, CODH/ACS complex subunit delta: MMINT_19130; acetyl-CoA decarbonylase/synthase, CODH/ACS complex subunit gamma: MMINT_19120; 5-methyltetrahydrofolate corrinoid/iron sulfur protein methyltransferase: MMINT_00400.

[Further reactions]
* Fumarate <=> (S)-Malate. (S)-Malate <=> Fumarate + H2O (R01082, EC 4.2.1.2). Catalysed by fumarate hydratase subunit alpha: MMINT_19280; fumarate hydratase subunit beta: MMINT_19270.
* Acetoacetyl-CoA => Acetyl-CoA. 2 Acetyl-CoA <=> CoA + Acetoacetyl-CoA (R00238, EC 2.3.1.9). Catalysed by acetyl-CoA C-acetyltransferase: MMINT_15350, MMINT_19440.
* Acetyl-CoA => Pyruvate. 2 Reduced ferredoxin + Acetyl-CoA + CO2 + 2 H+ <=> 2 Oxidized ferredoxin + Pyruvate + CoA (R01196, EC 1.2.7.1, 1.2.7.11). Catalysed by pyruvate ferredoxin oxidoreductase alpha subunit: MMINT_12460, MMINT_03660; pyruvate ferredoxin oxidoreductase beta subunit: MMINT_03670; pyruvate ferredoxin oxidoreductase delta subunit: MMINT_03650; pyruvate ferredoxin oxidoreductase gamma subunit: MMINT_03640, MMINT_12440; 2-oxoglutarate/2-oxoacid ferredoxin oxidoreductase subunit alpha: MMINT_08420; 2-oxoglutarate/2-oxoacid ferredoxin oxidoreductase subunit beta: MMINT_08430.
* Pyruvate => Phosphoenolpyruvate. ATP + Pyruvate + H2O <=> AMP + Phosphoenolpyruvate + Orthophosphate (R00199, EC 2.7.9.2). Catalysed by pyruvate, water dikinase: MMINT_13110.
* Phosphoenolpyruvate => Oxaloacetate. Orthophosphate + Oxaloacetate <=> H2O + Phosphoenolpyruvate + CO2 (R00345, EC 4.1.1.31). Catalysed by phosphoenolpyruvate carboxylase: MMINT_00470.
* Succinyl-CoA => 2-Oxoglutarate. 2 Reduced ferredoxin + Succinyl-CoA + CO2 + 2 H+ <=> 2 Oxidized ferredoxin + 2-Oxoglutarate + CoA (R01197, EC 1.2.7.11, 1.2.7.3). Catalysed by 2-oxoglutarate/2-oxoacid ferredoxin oxidoreductase subunit alpha: MMINT_08420; 2-oxoglutarate/2-oxoacid ferredoxin oxidoreductase subunit beta: MMINT_08430; 2-oxoglutarate ferredoxin oxidoreductase subunit delta: MMINT_08410; 2-oxoglutarate ferredoxin oxidoreductase subunit gamma: MMINT_08440.
* Isocitrate => cis-Aconitate. Isocitrate <=> cis-Aconitate + H2O (R01900, EC 4.2.1.3). Catalysed by aconitate hydratase: MMINT_07370.
* cis-Aconitate => Citrate. Citrate <=> cis-Aconitate + H2O (R01325, EC 4.2.1.3). Catalysed by aconitate hydratase: MMINT_07370.
* Fumarate <=> Succinate. Fumarate + Coenzyme M + Coenzyme B <=> Succinate + Coenzyme M 7-mercaptoheptanoylthreonine-phosphate heterodisulfide (R10660, EC 1.3.4.1). Catalysed by fumarate reductase (CoM/CoB) subunit B: MMINT_04140.
* Acetate => Acetyl-CoA. ATP + Acetate + CoA <=> AMP + Diphosphate + Acetyl-CoA (R00235, EC 6.2.1.1). Catalysed by acetyl-CoA synthetase: MMINT_01600, MMINT_08380.

[Compounds on the reference map, across all species]
CO2; Pyruvate; Acetyl-CoA; 2-Oxoglutarate; Acetate; Oxaloacetate; Succinate; Glyoxylate; Formate; Phosphoenolpyruvate; Malonyl-CoA; Succinyl-CoA; Propanoyl-CoA; Tetrahydrofolate; Fumarate; 5,10-Methylenetetrahydrofolate; (S)-Malate; Citrate; 3-Oxopropanoate; Acetyl phosphate; Succinate semialdehyde; 10-Formyltetrahydrofolate; CO; HCO3-; Isocitrate; Acetoacetyl-CoA; cis-Aconitate; 5-Methyltetrahydrofolate; 5,10-Methenyltetrahydrofolate; (3S)-Citryl-CoA; (S)-Methylmalonyl-CoA; Crotonoyl-CoA; Propenoyl-CoA; 4-Hydroxybutanoic acid; (3S)-Citramalyl-CoA; 3-Hydroxypropanoate; (S)-3-Hydroxybutanoyl-CoA; (R)-Methylmalonyl-CoA; L-Malyl-CoA; 3-Hydroxypropionyl-CoA; L-erythro-3-Methylmalyl-CoA; 2-Methylfumaryl-CoA; 4-Hydroxybutyryl-CoA; 3-Methylfumaryl-CoA

[Related pathways]
* Carbon fixation by Calvin cycle
